Organism: Anopheles coluzzii. Proteins placed by automatic annotation (unreviewed entries).

Sub-pathway: acetoacetate from (S)-3-hydroxy-3-methylglutaryl-CoA
Step 1 of 1: hydroxymethylglutaryl-CoA lyase (EC 4.1.3.4). Genes: ACON008717 (A0A6E8VVY2)
  (3S)-3-hydroxy-3-methylglutaryl-CoA = acetoacetate + acetyl-CoA [RHEA:24404]

Pathway: (S)-3-hydroxy-3-methylglutaryl-CoA degradation (metabolic intermediate metabolism) in Anopheles coluzzii.
